Organism: Hylia prasina. Proteins placed by automatic annotation (unreviewed entries).

Member: trimethyllysine dioxygenase (EC 1.14.11.8). Genes: Tmlhe (HYLPRA_R04016, A0A7K5WMB0)
  N(6),N(6),N(6)-trimethyl-L-lysine + 2-oxoglutarate + O2 = (3S)-3-hydroxy-N(6),N(6),N(6)-trimethyl-L-lysine + succinate + CO2 [RHEA:14181]
Member: gamma-butyrobetaine dioxygenase (EC 1.14.11.1). Genes: Bbox1 (HYLPRA_R09843, A0A7K5WSS4)
  4-(trimethylamino)butanoate + 2-oxoglutarate + O2 = carnitine + succinate + CO2 [RHEA:24028]

Pathway: carnitine biosynthesis (amine and polyamine biosynthesis) in Hylia prasina.
